Organism: Ananas comosus
Source: MapMan bin assignment (PLAZA 5.0)

Genes assigned to this bin (4):
Aco004998, Aco007269, LOC109711432, LOC109718415

MapMan bin: Cell cycle organisation > cell cycle control > cyclin-dependent regulation > cyclin activities > cyclin (CYCT)
Identifier: 13.1.1.1.9
Parent bin: Cell cycle organisation > cell cycle control > cyclin-dependent regulation > cyclin activities
